Ligand: F2
Organism: Equus caballus

Receptors in cell-cell communication lists:
1. F2R: listed by ConnectomeDB2025; inferred from the human pair; PMID 10978167
2. F2RL1: listed by ConnectomeDB2025; inferred from the human pair; PMID 10978167
3. F2RL2: listed by ConnectomeDB2025; inferred from the human pair; PMID 12732212
4. F2RL3: listed by ConnectomeDB2025; inferred from the human pair; PMID 12732212
5. GP1BA: listed by ConnectomeDB2025; inferred from the human pair; PMID 11024046, 2933256